MapMan bin: Photosynthesis > photorespiration > hydroxypyruvate reductase activities > non-peroxisomal hydroxypyruvate reductase (HPR)
Species: Lotus japonicus
Database: MapMan bin assignment (MapMan store resource 543)
Identifier: 1.3.6.2
Parent bin: Photosynthesis > photorespiration > hydroxypyruvate reductase activities

Genes assigned to this bin (6):
lotjagi2g1v0428400_lc, lotjagi2g1v0428600, lotjagi3g1v0018000, lotjagi3g1v0366700, lotjagi3g1v0429500, lotjagi3g1v0429700
